# Fatty acid degradation - Shewanella algae
KEGG pathway salg00071
Organism: Shewanella algae (Prokaryotes > Bacteria > other Gammaproteobacteria > Shewanella)
Genes are placed on KEGG's reference pathway by orthology. The organism may not use every step.
Only part of this genome's gene assignments is listed here.
Class: Metabolism > Lipid metabolism

[beta-Oxidation (module M00087, complete in this genome)]
Step 1: Palmitoyl-CoA => trans-Hexadec-2-enoyl-CoA. Palmitoyl-CoA + FAD <=> trans-Hexadec-2-enoyl-CoA + FADH2 (R01279, EC 1.3.99.-). Catalysed by acyl-CoA dehydrogenase: BS332_18945.
Step 2: trans-Hexadec-2-enoyl-CoA <=> (S)-3-Hydroxyhexadecanoyl-CoA. (S)-3-Hydroxyhexadecanoyl-CoA <=> trans-Hexadec-2-enoyl-CoA + H2O (R04738, EC 4.2.1.17). Catalysed by 3-hydroxyacyl-CoA dehydrogenase / enoyl-CoA hydratase / 3-hydroxybutyryl-CoA epimerase / enoyl-CoA isomerase: BS332_07200.
Step 3: (S)-3-Hydroxyhexadecanoyl-CoA <=> 3-Oxopalmitoyl-CoA. (S)-3-Hydroxyhexadecanoyl-CoA + NAD+ <=> 3-Oxopalmitoyl-CoA + NADH + H+ (R04737, EC 1.1.1.35). Catalysed by 3-hydroxyacyl-CoA dehydrogenase / enoyl-CoA hydratase / 3-hydroxybutyryl-CoA epimerase / enoyl-CoA isomerase: BS332_07200.
Step 4: 3-Oxopalmitoyl-CoA <=> Tetradecanoyl-CoA + Acetyl-CoA. Tetradecanoyl-CoA + Acetyl-CoA <=> CoA + 3-Oxopalmitoyl-CoA (R03991, EC 2.3.1.16). Catalysed by acetyl-CoA acyltransferase: fadA (BS332_07205), BS332_20290.
Step 5: Tetradecanoyl-CoA => trans-Tetradec-2-enoyl-CoA. Tetradecanoyl-CoA + FAD <=> trans-Tetradec-2-enoyl-CoA + FADH2 (R03990, EC 1.3.99.-). Catalysed by acyl-CoA dehydrogenase: BS332_18945.
Step 6: trans-Tetradec-2-enoyl-CoA <=> (S)-3-Hydroxytetradecanoyl-CoA. (S)-3-Hydroxytetradecanoyl-CoA <=> trans-Tetradec-2-enoyl-CoA + H2O (R04740, EC 4.2.1.17). Catalysed by 3-hydroxyacyl-CoA dehydrogenase / enoyl-CoA hydratase / 3-hydroxybutyryl-CoA epimerase / enoyl-CoA isomerase: BS332_07200.
Step 7: (S)-3-Hydroxytetradecanoyl-CoA <=> 3-Oxotetradecanoyl-CoA. (S)-3-Hydroxytetradecanoyl-CoA + NAD+ <=> 3-Oxotetradecanoyl-CoA + NADH (R04739, EC 1.1.1.35). Catalysed by 3-hydroxyacyl-CoA dehydrogenase / enoyl-CoA hydratase / 3-hydroxybutyryl-CoA epimerase / enoyl-CoA isomerase: BS332_07200.
Step 8: 3-Oxotetradecanoyl-CoA <=> Lauroyl-CoA + Acetyl-CoA. Lauroyl-CoA + Acetyl-CoA <=> CoA + 3-Oxotetradecanoyl-CoA (R03858, EC 2.3.1.16). Catalysed by acetyl-CoA acyltransferase: fadA, BS332_20290.
Step 9: Lauroyl-CoA => 2-trans-Dodecenoyl-CoA. Lauroyl-CoA + FAD <=> 2-trans-Dodecenoyl-CoA + FADH2 (R03857, EC 1.3.99.-). Catalysed by acyl-CoA dehydrogenase: BS332_18945.
Step 10: 2-trans-Dodecenoyl-CoA <=> (S)-3-Hydroxydodecanoyl-CoA. (S)-3-Hydroxydodecanoyl-CoA <=> 2-trans-Dodecenoyl-CoA + H2O (R04170, EC 4.2.1.17). Catalysed by 3-hydroxyacyl-CoA dehydrogenase / enoyl-CoA hydratase / 3-hydroxybutyryl-CoA epimerase / enoyl-CoA isomerase: BS332_07200.
Step 11: (S)-3-Hydroxydodecanoyl-CoA <=> 3-Oxododecanoyl-CoA. (S)-3-Hydroxydodecanoyl-CoA + NAD+ <=> 3-Oxododecanoyl-CoA + NADH + H+ (R04741, EC 1.1.1.35). Catalysed by 3-hydroxyacyl-CoA dehydrogenase / enoyl-CoA hydratase / 3-hydroxybutyryl-CoA epimerase / enoyl-CoA isomerase: BS332_07200.
Step 12: 3-Oxododecanoyl-CoA <=> Decanoyl-CoA + Acetyl-CoA. Decanoyl-CoA + Acetyl-CoA <=> CoA + 3-Oxododecanoyl-CoA (R04742, EC 2.3.1.16). Catalysed by acetyl-CoA acyltransferase: fadA, BS332_20290.
Step 13: Decanoyl-CoA => trans-Dec-2-enoyl-CoA. Decanoyl-CoA + FAD <=> trans-Dec-2-enoyl-CoA + FADH2 (R04754, EC 1.3.99.-). Catalysed by acyl-CoA dehydrogenase: BS332_18945.
Step 14: trans-Dec-2-enoyl-CoA <=> (S)-Hydroxydecanoyl-CoA. (S)-Hydroxydecanoyl-CoA <=> trans-Dec-2-enoyl-CoA + H2O (R04744, EC 4.2.1.17). Catalysed by 3-hydroxyacyl-CoA dehydrogenase / enoyl-CoA hydratase / 3-hydroxybutyryl-CoA epimerase / enoyl-CoA isomerase: BS332_07200.
Step 15: (S)-Hydroxydecanoyl-CoA <=> 3-Oxodecanoyl-CoA. Reaction R04743.
Step 16: 3-Oxodecanoyl-CoA <=> Octanoyl-CoA + Acetyl-CoA. Octanoyl-CoA + Acetyl-CoA <=> CoA + 3-Oxodecanoyl-CoA (R03778, EC 2.3.1.16). Catalysed by acetyl-CoA acyltransferase: fadA, BS332_20290.
Step 17: Octanoyl-CoA => trans-Oct-2-enoyl-CoA. Octanoyl-CoA + FAD <=> trans-Oct-2-enoyl-CoA + FADH2 (R03777, EC 1.3.99.-). Catalysed by acyl-CoA dehydrogenase: BS332_18945.
Step 18: trans-Oct-2-enoyl-CoA <=> (S)-3-Hydroxyoctanoyl-CoA. (S)-3-Hydroxyoctanoyl-CoA <=> trans-Oct-2-enoyl-CoA + H2O (R04746, EC 4.2.1.17). Catalysed by 3-hydroxyacyl-CoA dehydrogenase / enoyl-CoA hydratase / 3-hydroxybutyryl-CoA epimerase / enoyl-CoA isomerase: BS332_07200.
Step 19: (S)-3-Hydroxyoctanoyl-CoA <=> 3-Oxooctanoyl-CoA. (S)-3-Hydroxyoctanoyl-CoA + NAD+ <=> 3-Oxooctanoyl-CoA + NADH + H+ (R04745, EC 1.1.1.35). Catalysed by 3-hydroxyacyl-CoA dehydrogenase / enoyl-CoA hydratase / 3-hydroxybutyryl-CoA epimerase / enoyl-CoA isomerase: BS332_07200.
Step 20: 3-Oxooctanoyl-CoA <=> Hexanoyl-CoA + Acetyl-CoA. Hexanoyl-CoA + Acetyl-CoA <=> CoA + 3-Oxooctanoyl-CoA (R04747, EC 2.3.1.16). Catalysed by acetyl-CoA acyltransferase: fadA, BS332_20290.
Step 21: Hexanoyl-CoA => trans-Hex-2-enoyl-CoA. Hexanoyl-CoA + FAD <=> trans-Hex-2-enoyl-CoA + FADH2 (R04751, EC 1.3.99.-). Catalysed by acyl-CoA dehydrogenase: BS332_18945.
Step 22: trans-Hex-2-enoyl-CoA <=> (S)-Hydroxyhexanoyl-CoA. (S)-Hydroxyhexanoyl-CoA <=> trans-Hex-2-enoyl-CoA + H2O (R04749, EC 4.2.1.17). Catalysed by 3-hydroxyacyl-CoA dehydrogenase / enoyl-CoA hydratase / 3-hydroxybutyryl-CoA epimerase / enoyl-CoA isomerase: BS332_07200.
Step 23: (S)-Hydroxyhexanoyl-CoA <=> 3-Oxohexanoyl-CoA. (S)-Hydroxyhexanoyl-CoA + NAD+ <=> 3-Oxohexanoyl-CoA + NADH + H+ (R04748, EC 1.1.1.35). Catalysed by 3-hydroxyacyl-CoA dehydrogenase / enoyl-CoA hydratase / 3-hydroxybutyryl-CoA epimerase / enoyl-CoA isomerase: BS332_07200.
Step 24: 3-Oxohexanoyl-CoA <=> Butanoyl-CoA + Acetyl-CoA. Acetyl-CoA + Butanoyl-CoA <=> CoA + 3-Oxohexanoyl-CoA (R01177, EC 2.3.1.16, 2.3.1.9). Catalysed by acetyl-CoA C-acetyltransferase: BS332_15090; acetyl-CoA acyltransferase: fadA, BS332_20290.
Step 25: Butanoyl-CoA => Crotonoyl-CoA. Butanoyl-CoA + FAD <=> FADH2 + Crotonoyl-CoA (R01175, EC 1.3.99.-). Catalysed by acyl-CoA dehydrogenase: BS332_18945.
Step 26: Crotonoyl-CoA <=> (S)-3-Hydroxybutanoyl-CoA. (S)-3-Hydroxybutanoyl-CoA <=> Crotonoyl-CoA + H2O (R03026, EC 4.2.1.17). Catalysed by 3-hydroxyacyl-CoA dehydrogenase / enoyl-CoA hydratase / 3-hydroxybutyryl-CoA epimerase / enoyl-CoA isomerase: BS332_07200.
Step 27: (S)-3-Hydroxybutanoyl-CoA <=> Acetoacetyl-CoA. (S)-3-Hydroxybutanoyl-CoA + NAD+ <=> Acetoacetyl-CoA + NADH + H+ (R01975, EC 1.1.1.35). Catalysed by 3-hydroxyacyl-CoA dehydrogenase / enoyl-CoA hydratase / 3-hydroxybutyryl-CoA epimerase / enoyl-CoA isomerase: BS332_07200.
Step 28: Acetoacetyl-CoA <=> Acetyl-CoA. 2 Acetyl-CoA <=> CoA + Acetoacetyl-CoA (R00238, EC 2.3.1.16, 2.3.1.9). Catalysed by acetyl-CoA C-acetyltransferase: BS332_15090; acetyl-CoA acyltransferase: fadA, BS332_20290.

[Further reactions]
  Hexadecanoic acid <=> Palmitoyl-CoA. ATP + Hexadecanoic acid + CoA <=> AMP + Palmitoyl-CoA + Diphosphate (R01280, EC 6.2.1.3). Catalysed by long-chain-fatty-acid---CoA ligase: BS332_01915, BS332_05545, BS332_07850, BS332_11745.
  (S)-3-Hydroxybutanoyl-CoA <=> (R)-3-Hydroxybutanoyl-CoA (R03276, EC 5.1.2.3). Catalysed by 3-hydroxyacyl-CoA dehydrogenase / enoyl-CoA hydratase / 3-hydroxybutyryl-CoA epimerase / enoyl-CoA isomerase: BS332_07200.
  Glutaryl-CoA => Crotonoyl-CoA. Glutaryl-CoA + FAD <=> FADH2 + Crotonoyl-CoA + CO2 (R02487, EC 1.3.8.6). Catalysed by glutaryl-CoA dehydrogenase: BS332_02170.
  cis,cis-3,6-Dodecadienoyl-CoA <=> trans,cis-Lauro-2,6-dienoyl-CoA (R04756, EC 5.3.3.8). Catalysed by 3-hydroxyacyl-CoA dehydrogenase / enoyl-CoA hydratase / 3-hydroxybutyryl-CoA epimerase / enoyl-CoA isomerase: BS332_07200.
  Primary alcohol <=> Aldehyde. Primary alcohol + NAD+ <=> Aldehyde + NADH + H+ (R00623, EC 1.1.1.1). Catalysed by S-(hydroxymethyl)glutathione dehydrogenase / alcohol dehydrogenase: BS332_19575; acetaldehyde dehydrogenase / alcohol dehydrogenase: BS332_18245; alcohol dehydrogenase: BS332_13355.

[Modules complete in this genome]
  beta-Oxidation, acyl-CoA synthesis (M00086)
  beta-Oxidation (M00087)
